Fatty acid beta-oxidation in Inhella crocodyli

Class: Lipid metabolism. Proteins placed by automatic annotation (unreviewed entries).

Member: 3-hydroxyacyl-CoA dehydrogenase (EC 1.1.1.35). Genes: EOD73_09570 (A0A3S2UEZ3), EOD73_05260 (A0A437LSL4)
  a (3S)-3-hydroxyacyl-CoA + NAD(+) = a 3-oxoacyl-CoA + NADH + H(+) [RHEA:22432]
Other members. Genes: EOD73_05985 (A0A437LSZ0)
